EMBL GEMs Gloeobacter kilaueensis JS1: Alanine and Aspartate Metabolism
Organism: Gloeobacter kilaueensis JS1
5 reactions and 7 genes.
The model file names no subsystems; reactions are grouped by the subsystem or pathway that their identifiers have in BiGG, VMH, KEGG or MetaCyc, so a group may be only a fragment of its pathway.

1. Alanine racemase (ALAR), EC 5.1.1.1
   L-Alanine <=> D-Alanine  (cytosol)
   Genes: WP_023171879.1

2. Aspartate semialdehyde dehydrogenase  irreversible (ASADi), EC 1.2.1.11
   4-Phospho-L-aspartate + H+ + NADPH => L-Aspartate 4-semialdehyde + NADP+ + Phosphate  (cytosol)
   Genes: WP_023175712.1

3. L-asparaginase (ASNN), EC 3.5.1.38
   L-Asparagine + H2O => L-Aspartate + Ammonium  (cytosol)
   Genes: WP_023174966.1

4. Asparagine synthase (glutamine-hydrolysing) (ASNS1), EC 6.3.5.4
   L-Aspartate + ATP + L-Glutamine + H2O => AMP + L-Asparagine + L-Glutamate + H+ + Diphosphate  (cytosol)
   Genes: WP_023173553.1

5. Aspartate transaminase (ASPTA), EC 2.6.1.1
   2-Oxoglutarate + L-Aspartate <=> L-Glutamate + Oxaloacetate  (cytosol)
   Genes: WP_023172484.1 or WP_023174345.1 or WP_023174867.1

Genes: WP_023171879.1, WP_023175712.1, WP_023174966.1, WP_023173553.1, WP_023172484.1, WP_023174345.1, WP_023174867.1